EMBL GEMs Methylomonas lenta R 45370: Oxidative Phosphorylation
Organism: Methylomonas lenta R 45370
16 reactions and 30 genes.
The model file names no subsystems; reactions are grouped by the subsystem or pathway that their identifiers have in BiGG, VMH, KEGG or MetaCyc, so a group may be only a fragment of its pathway.

1. ATP synthase (four protons for one ATP) (periplasm) (ATPS4rpp), EC 3.6.3.14
   ADP [cytosol] + Phosphate [cytosol] + 4 H+ [periplasm] => ATP [cytosol] + 3 H+ [cytosol] + H2O [cytosol]
   Genes: WP_013821063.1 and WP_066985120.1 and WP_066985123.1 and WP_066985126.1 and WP_066985129.1 and WP_066985132.1 and WP_066985135.1 and WP_066985138.1

2. Cytochrome oxidase bd (ubiquinol-8: 2 protons) (CYTBD)
   2 H+ [cytosol] + 0.5 O2 [cytosol] + Ubiquinol-8 [cytosol] => H2O [cytosol] + Ubiquinone-8 [cytosol] + 2 H+ [extracellular space]
   Genes: (WP_066985012.1 and WP_066985014.1) or (WP_066985012.1 and WP_066986067.1)

3. Cytochrome oxidase bd (ubiquinol-8: 2 protons) (periplasm) (CYTBDpp)
   2 H+ [cytosol] + 0.5 O2 [cytosol] + Ubiquinol-8 [cytosol] => H2O [cytosol] + Ubiquinone-8 [cytosol] + 2 H+ [periplasm]
   Genes: (WP_066985012.1 and WP_066985014.1) or (WP_066985012.1 and WP_066986067.1)

4. NADH dehydrogenase (ubiquinone-8 ) (NADH5)
   H+ + NADH + Ubiquinone-8 => NAD+ + Ubiquinol-8  (cytosol)
   Genes: WP_066976400.1 or WP_066979277.1

5. NAD transhydrogenase (NADTRHD), EC 1.6.1.3
   NAD+ + NADPH => NADH + NADP+  (cytosol)
   Genes: WP_066987128.1 and WP_066987131.1

6. Nitrite Reductase (NADH) (NTRIR2x), EC 1.7.1.4
   5 H+ + 3 NADH + Nitrite => 2 H2O + 3 NAD+ + Ammonium  (cytosol)
   Genes: WP_066983555.1 and WP_066983558.1

7. QRr
   H+ + NADPH + Ubiquinone => NADP+ + Ubiquinol  (cytosol)
   Genes: WP_066981304.1

8. NAD(P) transhydrogenase (THD2), EC 1.6.1.1
   NADH [cytosol] + NADP+ [cytosol] + 2 H+ [extracellular space] => 2 H+ [cytosol] + NAD+ [cytosol] + NADPH [cytosol]
   Genes: WP_066987128.1 and WP_066987131.1

9. NAD(P) transhydrogenase (periplasm) (THD2pp), EC 1.6.1.1
   NADH [cytosol] + NADP+ [cytosol] + 2 H+ [periplasm] => 2 H+ [cytosol] + NAD+ [cytosol] + NADPH [cytosol]
   Genes: WP_066987128.1 and WP_066987131.1

10. Trimethylamine N-oxide reductase (demethylmenaquinol 8) (TMAOR2e)
   2-Demethylmenaquinol 8 [cytosol] + H+ [extracellular space] + Trimethylamine N-oxide [extracellular space] => 2-Demethylmenaquinone 8 [cytosol] + H2O [extracellular space] + Trimethylamine [extracellular space]

11. Thioredoxin reductase (NADPH) (TRDR), EC 1.8.1.9
   H+ + NADPH + Oxidized thioredoxin => NADP+ + Reduced thioredoxin  (cytosol)
   Genes: WP_066977714.1 or WP_066977741.1 or WP_066978009.1 or (WP_066977741.1 and WP_066985218.1)

12. CYO1b
   0.5 O2 + 2 Ferrocytochrome c C42H53FeN8O6S2 => H2O + 2 Ferricytochrome c  (cytosol)
   Genes: WP_066987070.1 and WP_066987073.1 and WP_066987075.1 and WP_083960728.1

13. CYO1 KT (CYO1_KT)
   2 H+ [cytosol] + Ubiquinol-8 [cytosol] + 2 Ferricytochrome c [cytosol] => Ubiquinone-8 [cytosol] + 2 H+ [periplasm] + 2 Ferrocytochrome c C42H53FeN8O6S2 [cytosol]
   Genes: WP_066981060.1 and WP_066981062.1 and WP_066981065.1

14. Cytochrome oxidase bd (menaquinol-8: 2 protons) (periplasm) (CYTBD2pp)
   2 H+ [cytosol] + Menaquinol 8 [cytosol] + 0.5 O2 [cytosol] => H2O [cytosol] + Menaquinone 8 [cytosol] + 2 H+ [periplasm]
   Genes: (WP_066985012.1 and WP_066985014.1) or (WP_066985012.1 and WP_066986067.1)

15. NADH dehydrogenase (menaquinone-8 & 0 protons) (NADH10)
   H+ + Menaquinone 8 + NADH => Menaquinol 8 + NAD+  (cytosol)
   Genes: WP_066985915.1

16. NADPH Quinone Reductase (Menaquinone-8) (NADPHQR3)
   H+ + Menaquinone 8 + NADPH => Menaquinol 8 + NADP+  (cytosol)
   Genes: WP_066985915.1

Genes: WP_013821063.1, WP_066985120.1, WP_066985123.1, WP_066985126.1, WP_066985129.1, WP_066985132.1, WP_066985135.1, WP_066985138.1, WP_066987070.1, WP_066987073.1, WP_066987075.1, WP_083960728.1, WP_066981060.1, WP_066981062.1, WP_066981065.1, WP_066985012.1, WP_066985014.1, WP_066986067.1, WP_066985915.1, WP_066976400.1, WP_066979277.1, WP_066987128.1, WP_066987131.1, WP_066983555.1, WP_066983558.1, WP_066981304.1, WP_066977714.1, WP_066977741.1, WP_066978009.1, WP_066985218.1